Organism: Duganella aquatilis. Proteins placed by automatic annotation (unreviewed entries).

Member: cysteine desulfurase (EC 2.8.1.7). Genes: iscS (GJ698_16665, A0A844DDN1)
  (sulfur carrier)-H + L-cysteine = (sulfur carrier)-SH + L-alanine [RHEA:43892]

Pathway: iron-sulfur cluster biosynthesis (cofactor biosynthesis) in Duganella aquatilis.
